# Monobactam biosynthesis - Methylosinus trichosporium
KEGG pathway mtw00261
Organism: Methylosinus trichosporium (Prokaryotes > Bacteria > Alphaproteobacteria > Methylosinus)
The steps and any description are KEGG's general ones. This genome's genes are matched to them by orthology.
Class: Metabolism > Biosynthesis of other secondary metabolites

[Reactions]
* L-4-Hydroxyphenylglycine + L-Arginine + L-Serine => Nocardicin G. 5 ATP + 3 L-4-Hydroxyphenylglycine + L-Arginine + L-Serine + H2O <=> 5 AMP + 5 Diphosphate + Nocardicin G + L-4-Hydroxyphenylglycyl-L-arginine (R10880). Catalysed by MbtH protein: CQW49_23485, CQW49_06150.
* L-Aspartate => 4-Phospho-L-aspartate. ATP + L-Aspartate <=> ADP + 4-Phospho-L-aspartate (R00480, EC 2.7.2.4). Catalysed by aspartate kinase: CQW49_02240.
* Sulfate => Adenylyl sulfate. ATP + Sulfate <=> Diphosphate + Adenylyl sulfate (R00529, EC 2.7.7.4). Catalysed by bifunctional enzyme CysN/CysC: cysC (CQW49_18065); sulfate adenylyltransferase subunit 1: CQW49_00355; sulfate adenylyltransferase subunit 2: CQW49_18060, CQW49_00350.
* Pyruvate + L-Aspartate 4-semialdehyde => (2S,4S)-4-Hydroxy-2,3,4,5-tetrahydrodipicolinate. L-Aspartate 4-semialdehyde + Pyruvate <=> (2S,4S)-4-Hydroxy-2,3,4,5-tetrahydrodipicolinate + H2O (R10147, EC 4.3.3.7). Catalysed by 4-hydroxy-tetrahydrodipicolinate synthase: CQW49_15395, CQW49_13400.
* (2S,4S)-4-Hydroxy-2,3,4,5-tetrahydrodipicolinate => 2,3,4,5-Tetrahydrodipicolinate. 2,3,4,5-Tetrahydrodipicolinate + NAD+ + H2O <=> (2S,4S)-4-Hydroxy-2,3,4,5-tetrahydrodipicolinate + NADH + H+ (R04198, EC 1.17.1.8). Catalysed by 4-hydroxy-tetrahydrodipicolinate reductase: CQW49_21220.
* (2S,4S)-4-Hydroxy-2,3,4,5-tetrahydrodipicolinate => 2,3,4,5-Tetrahydrodipicolinate. 2,3,4,5-Tetrahydrodipicolinate + NADP+ + H2O <=> (2S,4S)-4-Hydroxy-2,3,4,5-tetrahydrodipicolinate + NADPH + H+ (R04199, EC 1.17.1.8). Catalysed by 4-hydroxy-tetrahydrodipicolinate reductase: CQW49_21220.

[Other genes on the map]
* CQW49_17770: aspartate-semialdehyde dehydrogenase [K00133; EC 1.2.1.11]
